Organism: Furfurilactobacillus siliginis. Proteins placed by automatic annotation (unreviewed entries).

Member: non-specific protein-tyrosine kinase (EC 2.7.10.2). Genes: IV55_GL001085 (A0A0R2L487)
  L-tyrosyl-[protein] + ATP = O-phospho-L-tyrosyl-[protein] + ADP + H(+) [RHEA:10596]

Pathway: capsule polysaccharide biosynthesis (capsule biogenesis) in Furfurilactobacillus siliginis.
